Organism: Acinetobacter celticus. Proteins placed by automatic annotation (unreviewed entries).

Sub-pathway: UDP-alpha-D-glucuronate from UDP-alpha-D-glucose
Step 1 of 1: UDP-glucose 6-dehydrogenase (EC 1.1.1.22). Genes: BBP83_11715 (A0A1C3CTV0)
  UDP-alpha-D-glucose + 2 NAD(+) + H2O = UDP-alpha-D-glucuronate + 2 NADH + 3 H(+) [RHEA:23596]

Pathway: UDP-alpha-D-glucuronate biosynthesis (nucleotide-sugar biosynthesis) in Acinetobacter celticus.
